MapMan bin: RNA processing > RNA modification > N6-threonylcarbamoylation
Species: Capsicum annuum
Database: MapMan bin assignment (PLAZA 5.0)
Identifier: 16.5.2
Parent bin: RNA processing > RNA modification
Child terms with annotated genes: RNA processing > RNA modification > N6-threonylcarbamoylation > threonylcarbamoyl-AMP synthase (SUA5) (2); RNA processing > RNA modification > N6-threonylcarbamoylation > KEOPS/EKC threonylcarbamoyl-AMP synthase complex (5); RNA processing > RNA modification > N6-threonylcarbamoylation > mitochondrial tRNA threonylcarbamoyl transferase (1); RNA processing > RNA modification > N6-threonylcarbamoylation > tRNA adenine-N6-methyltransferase (1)

RNA processing > RNA modification > N6-threonylcarbamoylation > threonylcarbamoyl-AMP synthase (SUA5) (2):
- CAN.G631.22
- CAN.G473.100

RNA processing > RNA modification > N6-threonylcarbamoylation > KEOPS/EKC threonylcarbamoyl-AMP synthase complex (5):
CAN.G1549.26, CAN.G149.29, CAN.G481.25, CAN.G1041.15, CAN.G1549.14

RNA processing > RNA modification > N6-threonylcarbamoylation > mitochondrial tRNA threonylcarbamoyl transferase (1):
- CAN.G295.11

RNA processing > RNA modification > N6-threonylcarbamoylation > tRNA adenine-N6-methyltransferase (1):
CAN.G135.50
